Tricarboxylic acid cycle in Penicillium roqueforti FM164

Class: Carbohydrate metabolism. Proteins placed by automatic annotation (unreviewed entries).

Sub-pathway: succinate from succinyl-CoA (ligase route)
Step 1 of 1: succinate--CoA ligase (ADP-forming) (EC 6.2.1.5). Genes: PROQFM164_S01g000623 (W6PXW6), PROQFM164_S04g000654 (W6QG56)
  succinate + ATP + CoA = succinyl-CoA + ADP + phosphate [RHEA:17661]

Sub-pathway: fumarate from succinate (eukaryal route)
Step 1 of 1: succinate dehydrogenase (EC 1.3.5.1). Genes: SDH2 (PROQFM164_S01g002824, W6PXQ3), sdh1 (PROQFM164_S02g002333, W6QRL0)
  a quinone + succinate = fumarate + a quinol [RHEA:40523]

Not placed at a step:
Other members. Genes: PROQFM164_S02g003029 (W6Q844)
